Propanoate degradation in Morganella morganii subsp. morganii KT

Class: Organic acid metabolism. Proteins placed by automatic annotation (unreviewed entries).

Member: aconitate hydratase (EC 4.2.1.3); 2-methylcitrate dehydratase (EC 4.2.1.79). Genes: MU9_2233 (M1SA15)
  citrate = D-threo-isocitrate [RHEA:10336]
  (2S,3S)-2-methylcitrate = 2-methyl-cis-aconitate + H2O [RHEA:17725]
Member: aconitate hydratase (EC 4.2.1.3); 2-methylisocitrate dehydratase (EC 4.2.1.99). Genes: MU9_3034 (M1SJ48)
  citrate = D-threo-isocitrate [RHEA:10336]
  (2S,3R)-3-hydroxybutane-1,2,3-tricarboxylate = 2-methyl-cis-aconitate + H2O [RHEA:17941]
Member: methylisocitrate lyase (EC 4.1.3.30). Genes: prpB (MU9_2231, J7TAZ3)
  (2S,3R)-3-hydroxybutane-1,2,3-tricarboxylate = pyruvate + succinate [RHEA:16809]
